# Proteasome - Scyliorhinus canicula (smaller spotted catshark)
KEGG pathway scau03050
Organism: Scyliorhinus canicula (smaller spotted catshark) (Eukaryotes > Animals > other Vertebrates > Cartilaginous fishes)
Derived from the reference map by orthology, which does not show that the pathway is active here.
Class: Genetic Information Processing > Folding, sorting and degradation

The proteasome is a protein-destroying apparatus involved in many essential cellular functions, such as regulation of cell cycle, cell differentiation, signal transduction pathways, antigen processing for appropriate immune responses, stress signaling, inflammatory responses, and apoptosis. It is capable of degrading a variety of cellular proteins in a rapid and timely fashion and most substrate proteins are modified by ubiquitin before their degradation by the proteasome. The proteasome is a large protein complex consisting of a proteolytic core called the 20S particle and ancillary factors that regulate its activity in various ways. The most common form is the 26S proteasome containing one 20S core particle and two 19S regulatory particles that enable the proteasome to degrade ubiquitinated proteins by an ATP-dependent mechanism. Another form is the immunoproteasome containing two 11S regulatory particles, PA28 alpha and PA28 beta, which are induced by interferon gamma under the conditions of intensified immune response. Other regulatory particles include PA28 gamma and PA200. Although PA28 gamma also belongs to a family of activators of the 20S proteasome, it is localized within the nucleus and forms a homoheptamer. PA28 gamma has been implicated in the regulation of cell cycle progression and apoptosis. PA200 has been identified as a large nuclear protein that stimulates proteasomal hydrolysis of peptides.

Genes
- psma1 (119971862): (RefSeq) LOW QUALITY PROTEIN: proteasome subunit alpha type-1 [K02725; EC 3.4.25.1]
- 119965903: 20S proteasome subunit alpha 2 [K02726; EC 3.4.25.1]
- psma3 (119954631): 20S proteasome subunit alpha 7 [K02727; EC 3.4.25.1]
- psma4 (119956825): 20S proteasome subunit alpha 3 [K02728; EC 3.4.25.1]
- 119962868: 20S proteasome subunit alpha 5 [K02729; EC 3.4.25.1]
- psma5 (119978644): 20S proteasome subunit alpha 5 [K02729; EC 3.4.25.1]
- psma6a (119954909): 20S proteasome subunit alpha 1 [K02730; EC 3.4.25.1]
- 119958008: 20S proteasome subunit alpha 1 [K02730; EC 3.4.25.1]
- psmb1 (119975873): 20S proteasome subunit beta 6 [K02732; EC 3.4.25.1]
- psmb2 (119967476): 20S proteasome subunit beta 4 [K02734; EC 3.4.25.1]
- psmb3 (119954566): 20S proteasome subunit beta 3 [K02735; EC 3.4.25.1]
- psmb4 (119966891): 20S proteasome subunit beta 7 [K02736; EC 3.4.25.1]
- 119951161: proteasome subunit beta type-5-like [K02737; EC 3.4.25.1]
- 119965647: proteasome subunit beta type-5-like [K02737; EC 3.4.25.1]
- psmb9a (119976541): 20S proteasome subunit beta 9 [K02741; EC 3.4.25.1]
- psmd2 (119975504): 26S proteasome regulatory subunit N1 [K03028]
- psmd14 (119961977): 26S proteasome regulatory subunit N11 [K03030]
- psmd8 (119957838): 26S proteasome regulatory subunit N12 [K03031]
- psmd1 (119975944): 26S proteasome regulatory subunit N2 [K03032]
- psmd3 (119954094): 26S proteasome regulatory subunit N3 [K03033]
- psmd12 (119953085): 26S proteasome regulatory subunit N5 [K03035]
- 119953870: 26S proteasome regulatory subunit N6 [K03036]
- psmd6 (119973078): 26S proteasome regulatory subunit N7 [K03037]
- psmd7 (119971183): 26S proteasome regulatory subunit N8 [K03038]
- psmd13 (119971829): 26S proteasome regulatory subunit N9 [K03039]
- 119978162: 26S proteasome regulatory subunit N9 [K03039]
- psmc2 (119973441): 26S proteasome regulatory subunit T1 [K03061]
- 119950744: 26S proteasome regulatory subunit T2 [K03062]
- psmc4 (119974968): 26S proteasome regulatory subunit T3 [K03063]
- psmc6 (119954077): 26S proteasome regulatory subunit T4 [K03064]
- psmc3 (119971570): 26S proteasome regulatory subunit T5 [K03065]
- 119971572: 26S proteasome regulatory subunit T5 [K03065]
- 119955237: interferon gamma [K04687]
- adrm1 (119969631): 26S proteasome regulatory subunit N13 [K06691]
- psme3 (119953906): (RefSeq) proteasome activator complex subunit 3 isoform X1 [K06698]
- 119972755: proteasome activator subunit 4 [K06699]
- psmf1 (119969745): (RefSeq) proteasome inhibitor PI31 subunit [K06700]
- sem1 (119973648): 26 proteasome complex subunit DSS1 [K10881]
- pomp (119977165): proteasome maturation protein [K11599]
